Organism: Pelagirhabdus alkalitolerans. Proteins placed by automatic annotation (unreviewed entries).

Member: glucose-6-phosphate isomerase (EC 5.3.1.9). Genes: pgi (SAMN05421734_10975, A0A1G6LUU4)
  alpha-D-glucose 6-phosphate = beta-D-fructose 6-phosphate [RHEA:11816]
Member: triose-phosphate isomerase (EC 5.3.1.1). Genes: tpiA (SAMN05421734_1143, A0A1G6N4U7)
  D-glyceraldehyde 3-phosphate = dihydroxyacetone phosphate [RHEA:18585]
Member: L-serine ammonia-lyase (EC 4.3.1.17). Genes: SAMN05421734_102131 (A0A1G6H227)
  L-serine = pyruvate + NH4(+) [RHEA:19169]

Pathway: gluconeogenesis (carbohydrate biosynthesis) in Pelagirhabdus alkalitolerans.
